MapMan bin: Protein homeostasis > ubiquitin-proteasome system > ubiquitin-fold protein deconjugation > RUB deconjugation > COP9 signalosome complex > component CSN5
Species: Spirodela polyrhiza
Database: MapMan bin assignment (MapMan store resource 545)
Identifier: 19.2.3.3.1.5
Parent bin: Protein homeostasis > ubiquitin-proteasome system > ubiquitin-fold protein deconjugation > RUB deconjugation > COP9 signalosome complex

Genes assigned to this bin (2):
- spipo12g0055900
- spipo28g0019500
